Styrene degradation - Erysipelothrix enhydrae
KEGG pathway eeh00643
Organism: Erysipelothrix enhydrae (Prokaryotes > Bacteria > other Bacillota > Erysipelothrix)
Projected from a reference pathway through KEGG orthologs, so not all of it need apply to this organism.
Only part of this genome's gene assignments is listed here.
Class: Metabolism > Xenobiotics biodegradation and metabolism

Reactions
* 3-Vinylcatechol => 2-Hydroxy-6-oxoocta-2,4,7-trienoate. 3-Vinylcatechol + Oxygen <=> 2-Hydroxy-6-oxoocta-2,4,7-trienoate (R05404, EC 1.13.11.2). Catalysed by catechol 2,3-dioxygenase: LLS04_03435.
